Lysosome - Phoenix dactylifera (date palm)
KEGG pathway pda04142
Organism: Phoenix dactylifera (date palm) (Eukaryotes > Plants > Monocots > Palm family)
The steps and any description are KEGG's general ones. This genome's genes are matched to them by orthology.
Class: Cellular Processes > Transport and catabolism

Lysosomes are membrane-delimited organelles in animal cells serving as the cell's main digestive compartment to which all sorts of macromolecules are delivered for degradation. They contain more than 40 hydrolases in an acidic environment (pH of about 5). After synthesis in the ER, lysosomal enzymes are decorated with mannose-6-phosphate residues, which are recognized by mannose-6-phosphate receptors in the trans-Golgi network. They are packaged into clathrin-coated vesicles and are transported to late endosomes. Substances for digestion are acquired by the lysosomes via a series of processes including endocytosis, phagocytosis, and autophagy.

## Genes
- 103695678: cysteine proteinase 1-like [K01373; EC 3.4.22.41]
- 103695876: cysteine proteinase 1-like [K01373; EC 3.4.22.41]
- 103696005: V-type proton ATPase subunit d2 [K02146]
- 103696640: cathepsin B-like protease 1 [K01363; EC 3.4.22.1]
- 103696984: probable cysteine protease RD19D [K01373; EC 3.4.22.41]
- 103698063: probable isoaspartyl peptidase/L-asparaginase 3 isoform X1 [K01444; EC 3.5.1.26]
- 103698759: cystinosin homolog [K12386]
- 103699662: prosaposin-like isoform X1 [K12382]
- 103700159: probable cysteine protease RD19D [K01373; EC 3.4.22.41]
- 103700819: metal transporter Nramp6-like [K21398]
- ZIP4 (103701023): AP-3 complex subunit mu isoform X6 [K12398]
- 103701270: V-type proton ATPase 16 kDa proteolipid subunit [K02155]
- 103701594: AP-1 complex subunit gamma-2-like isoform X1 [K12391]
- 103701800: AP-4 complex subunit mu-like isoform X2 [K12402]
- 103702035: oryzain gamma chain-like isoform X1 [K01366; EC 3.4.22.16]
- 103702109: proactivator polypeptide-like 1 [K12382]
- 103702805: V-type proton ATPase subunit a3-like [K02154]
- 103702866: V-type proton ATPase subunit a1-like isoform X1 [K02154]
- 103703122: MTOR-associated protein MEAK7 [K27947]
- 103703203: V-type proton ATPase 16 kDa proteolipid subunit [K02155]
- 103704088: V-type proton ATPase subunit c''2-like [K03661]
- 103704245: AP-3 complex subunit sigma [K12399]
- 103704397: V-type proton ATPase 16 kDa proteolipid subunit-like [K02155]
- 103704943: oryzain gamma chain-like [K01366; EC 3.4.22.16]
- 103705259: metal transporter Nramp2 [K21398]
- 103705812: purple acid phosphatase 17 [K14379; EC 3.1.3.2]
- HEXO3 (103706065): beta-hexosaminidase 3 isoform X1 [K12373; EC 3.2.1.52]
- 103706530: triacylglycerol lipase 2-like [K01052; EC 3.1.1.13]
- HEXO1 (103706620): beta-hexosaminidase 1 [K12373; EC 3.2.1.52]
- 103706977: beta-adaptin-like protein C [K12392]
- 103708160: AP-1 complex subunit mu-2 [K12393]
- 103708591: probable V-type proton ATPase subunit H isoform X1 [K02144]
- 103708813: V-type proton ATPase subunit c''2 [K03661]
- 103709201: metal transporter Nramp6-like [K21398]
- 103709352: AP-1 complex subunit mu-2 [K12393]
- 103709365: AP-3 complex subunit delta [K12396]
- 103710013: alpha-N-acetylglucosaminidase-like isoform X1 [K01205; EC 3.2.1.50]
- 103710049: AP-1 complex subunit gamma-2 isoform X1 [K12391]
- 103710085: V-type proton ATPase subunit c1 [K02155]
- GILP (103710622): lipopolysaccharide-induced tumor necrosis factor-alpha factor [K19363]
- 103710884: uncharacterized protein LOC103710884 [K24738]
- 103710989: AP-4 complex subunit mu-like [K12402]
- 103711104: purple acid phosphatase 17-like isoform X1 [K14379; EC 3.1.3.2]
- 103711207: AP-4 complex subunit sigma-like [K12403]
- 103711610: cystinosin homolog [K12386]
- 103712821: AP-3 complex subunit delta-like isoform X1 [K12396]
- 103712950: vacuolar-processing enzyme [K01369; EC 3.4.22.34]
- 103713171: uncharacterized protein LOC103713171 [K12382]
- 103713258: purple acid phosphatase 3-like isoform X1 [K14379; EC 3.1.3.2]
- 103713625: palmitoyl-protein thioesterase 1 [K01074; EC 3.1.2.22]
- 103713736: uncharacterized protein LOC103713736 isoform X2 [K24155]
- 103713926: metal transporter Nramp5-like [K21398]
- 103713927: metal transporter Nramp5-like [K21398]
- 103714159: triacylglycerol lipase 1 isoform X1 [K01052; EC 3.1.1.13]
- 103714332: AP-4 complex subunit sigma isoform X2 [K12403]
- 103715148: probable V-type proton ATPase subunit H [K02144]
- MPL1 (103716148): triacylglycerol lipase 2 [K01052; EC 3.1.1.13]
- CYL1 (103716433): alpha-N-acetylglucosaminidase [K01205; EC 3.2.1.50]
- 103716598: NPC intracellular cholesterol transporter 1-like [K12385]
- 103716904: V-type proton ATPase 16 kDa proteolipid subunit [K02155]
- 103717049: triacylglycerol lipase 2-like isoform X1 [K01052; EC 3.1.1.13]
- 103717420: probable cysteine protease RD19D [K01373; EC 3.4.22.41]
- 103718112: clathrin heavy chain 1-like [K04646]
- 103718132: V-type proton ATPase subunit a1-like [K02154]
- 103718217: clathrin heavy chain 1 [K04646]
- 103718497: V-type proton ATPase 16 kDa proteolipid subunit [K02155]
- FUC1 (103718602): putative alpha-L-fucosidase 1 [K01206; EC 3.2.1.51]
- 103718784: uncharacterized protein LOC103718784 [K12382]
- 103718851: triacylglycerol lipase 1-like [K01052; EC 3.1.1.13]
- 103719714: AP-1 complex subunit sigma-1-like isoform X1 [K12394]
- 103719765: AP-1 complex subunit sigma-1 [K12394]
- 103720442: V-type proton ATPase subunit d2-like [K02146]
- BGAL17 (103721532): beta-galactosidase 8 isoform X1 [K12309; EC 3.2.1.23]
- 103721640: AP-4 complex subunit epsilon [K12400]
- 103721677: AP-1 complex subunit sigma-1-like isoform X2 [K12394]
- 103721950: prosaposin-like isoform X1 [K12382]
- PAT2 (103721991): AP3-complex subunit beta-A [K12397]
- 103723567: beta-adaptin-like protein C [K12392]
- 103723575: NPC intracellular cholesterol transporter 1-like isoform X1 [K12385]
- 103723652: alpha-L-fucosidase 1-like [K01206; EC 3.2.1.51]
- HEXO2 (103723816): beta-hexosaminidase 2 [K12373; EC 3.2.1.52]
- 120108562: metal transporter Nramp5-like [K21398]
- 120108563: metal transporter Nramp5-like [K21398]
- 120108902: V-type proton ATPase subunit c''2-like [K03661]
- 120109036: AP-4 complex subunit mu-like [K12402]
- 120109153: V-type proton ATPase subunit a3-like [K02154]
- 120111083: metal transporter Nramp2-like [K21398]
- 120111337: triacylglycerol lipase 1-like isoform X1 [K01052; EC 3.1.1.13]
- 120112889: V-type proton ATPase 16 kDa proteolipid subunit-like [K02155]

## Compounds on the reference map, across all species
ATP; ADP; D-Mannose; D-Mannose 6-phosphate

## Related pathways
- Other glycan degradation; Glycosaminoglycan degradation; SNARE interactions in vesicular transport; Endocytosis
